RNA processing > mRNA sequestration
Chlamydomonas reinhardtii, MapMan bin assignment (PLAZA 5.0)

Identifier: 16.8
Parent bin: RNA processing
Child terms with annotated genes: RNA processing > mRNA sequestration > mRNA endoribonuclease (G3BP) (1); RNA processing > mRNA sequestration > mRNA-binding regulatory factor (TZF) (6); RNA processing > mRNA sequestration > mRNA-binding regulatory factor (RBP45/47) (1); RNA processing > mRNA sequestration > ribonuclease (TSN) (1)

RNA processing > mRNA sequestration > mRNA endoribonuclease (G3BP) (1):
CHLRE_02g092400v5

RNA processing > mRNA sequestration > mRNA-binding regulatory factor (TZF) (6):
- CHLRE_03g146267v5 (uncharacterized protein)
- CHLRE_03g144947v5 (uncharacterized protein)
- CHLRE_13g566200v5 (uncharacterized protein)
- CHLRE_01g008100v5 (uncharacterized protein)
- CHLRE_07g326150v5 (uncharacterized protein)
- CHLRE_01g031004v5 (uncharacterized protein)

RNA processing > mRNA sequestration > mRNA-binding regulatory factor (RBP45/47) (1):
CHLRE_16g652900v5

RNA processing > mRNA sequestration > ribonuclease (TSN) (1):
CHLRE_11g477850v5
